Cell wall organisation > cutin and suberin > alkyl-hydrocinnamate biosynthesis
Carica papaya, MapMan bin assignment (PLAZA 5.0)

Identifier: 21.9.2
Parent bin: Cell wall organisation > cutin and suberin
Child terms with annotated genes: Cell wall organisation > cutin and suberin > alkyl-hydrocinnamate biosynthesis > feruroyl-coenzyme A transferase (2)

Cell wall organisation > cutin and suberin > alkyl-hydrocinnamate biosynthesis > feruroyl-coenzyme A transferase (2):
Cpa.g.sc360.1, Cpa.g.sc989.1
